Organism: Pedobacter miscanthi. Proteins placed by automatic annotation (unreviewed entries).

Sub-pathway: pyridoxine 5'-phosphate from D-erythrose 4-phosphate
Step 3 of 5: phosphoserine transaminase (EC 2.6.1.52). Genes: serC (DRW42_09990, A0A366L274)
  O-phospho-L-serine + 2-oxoglutarate = 3-phosphooxypyruvate + L-glutamate [RHEA:14329]
  4-(phosphooxy)-L-threonine + 2-oxoglutarate = (R)-3-hydroxy-2-oxo-4-phosphooxybutanoate + L-glutamate [RHEA:16573]
Step 3 of 5: phosphoserine transaminase (EC 2.6.1.52). Genes: serC (DRW42_11475, A0A366L1P0)
  4-(phosphooxy)-L-threonine + 2-oxoglutarate = (R)-3-hydroxy-2-oxo-4-phosphooxybutanoate + L-glutamate [RHEA:16573]
  O-phospho-L-serine + 2-oxoglutarate = 3-phosphooxypyruvate + L-glutamate [RHEA:14329]
Step 5 of 5: pyridoxine 5'-phosphate synthase (EC 2.6.99.2). Genes: pdxJ (DRW42_18210, A0A366KTV8)
  3-amino-2-oxopropyl phosphate + 1-deoxy-D-xylulose 5-phosphate = pyridoxine 5'-phosphate + phosphate + 2 H2O + H(+) [RHEA:15265]

Pathway: pyridoxine 5'-phosphate biosynthesis (cofactor biosynthesis) in Pedobacter miscanthi.
